Organism: Syphacia muris. Proteins placed by automatic annotation (unreviewed entries).

Member: cytochrome-c oxidase (EC 7.1.1.9). Genes: A0A0N5AYV9, COI (A0A2R4LVH7)
  4 Fe(II)-[cytochrome c] + O2 + 8 H(+)(in) = 4 Fe(III)-[cytochrome c] + 2 H2O + 4 H(+)(out) [RHEA:11436]
Other members. Genes: A0A0N5ADG5, A0A0N5AE02

Pathway: oxidative phosphorylation (energy metabolism) in Syphacia muris.
